One subsystem of Path2Models BMID000000141357, a genome-scale metabolic model of Methylovorus sp. (strain MP688): 22 reactions and 38 genes.
The model assigns no subsystems; reactions are grouped by the KEGG pathway of their KEGG reaction, so a group may be only a fragment of its pathway. Arrows are two-way because the pipeline did not curate directions.

reaction | equation | compartment | EC | gene rule | PMID
Succinate:CoA ligase (ADP-forming) | ADP + phosphate + succinyl-CoA(5-) ⇌ CoA + succinate(2-) + ATP | intracellular | 6.2.1.4, 6.2.1.5 | MPQ_0944 or MPQ_0945 | -
succinyl-CoA:malate CoA-transferase | succinyl-CoA(5-) + (S)-malate ⇌ (S)-malyl-CoA + succinate(2-) | intracellular | 2.8.3.- | MPQ_0944 or MPQ_0945 | -
(S)-malate hydro-lyase (fumarate-forming) | H2O + fumarate(2-) ⇌ (S)-malate | intracellular | 4.2.1.2 | MPQ_0871 or MetaCyc_GHJT_871_MONOMER | -
(S)-malate:NAD+ oxidoreductase | H(+) + NADH(2-) + oxaloacetate ⇌ NAD(+) + (S)-malate | intracellular | 1.1.1.299, 1.1.1.37, 1.1.1.38 | MetaCyc_GHJT_10_MONOMER | -
5-methyltetrahydrofolate:NAD+ oxidoreductase | H(+) + NADH(2-) + (6R)-5,10-methylenetetrahydrofolate ⇌ 5-methyltetrahydrofolate(2-) + NAD(+) | intracellular | 1.5.1.20 | MPQ_0191 or MetaCyc_GHJT_191_MONOMER | -
isocitrate hydro-lyase (cis-aconitate-forming) | H2O + cis-aconitate(3-) ⇌ isocitrate(3-) | intracellular | 4.2.1.3 | MPQ_1038 | -
Isocitrate:NADP+ oxidoreductase (decarboxylating) | CO(2) + 2-oxoglutarate + NADPH ⇌ NADP(+) + isocitrate(3-) | intracellular | 1.1.1.42 | MPQ_0615 | -
5,10-methylenetetrahydrofolate:NADP+ oxidoreductase | (6R)-5,10-methylenetetrahydrofolate + NADP(+) ⇌ (6R)-5,10-methenyltetrahydrofolate + NADPH | intracellular | 1.5.1.5 | MPQ_0082 or MetaCyc_GHJT_82_MONOMER | -
5,10-Methenyltetrahydrofolate 5-hydrolase (decyclizing) | H2O + (6R)-5,10-methenyltetrahydrofolate ⇌ H(+) + 10-formyltetrahydrofolate(2-) | intracellular | 3.5.4.9, 6.3.4.3 | MPQ_0082 or MetaCyc_GHJT_82_MONOMER | -
Formate:tetrahydrofolate ligase (ADP-forming) | ATP + formate + (6S)-5,6,7,8-tetrahydrofolate ⇌ 10-formyltetrahydrofolate(2-) + ADP + phosphate | intracellular | 3.5.4.9, 6.3.4.3 | MPQ_0498 or MPQ_0397 or MPQ_1742 or MetaCyc_GHJT_498_MONOMER | -
formate:NADP+ oxidoreductase | formate + NADP(+) ⇌ CO(2) + NADPH | intracellular | 1.2.1.2, 1.2.1.43 | MPQ_1245 or MPQ_1246 or MPQ_1247 or MPQ_1249 or MetaCyc_GHJT_1247_MONOMER or MetaCyc_GHJT_1249_MONOMER | -
phosphate:oxaloacetate carboxy-lyase (adding phosphate;phosphoenolpyruvate-forming) | H(+) + oxaloacetate + phosphate ⇌ CO(2) + H2O + phosphoenolpyruvate | intracellular | 4.1.1.31 | MPQ_1509 | -
pyruvate:ferredoxin 2-oxidoreductase (CoA-acetylating) | H(+) + CO(2) + reduced ferredoxin + acetyl-CoA(4-) ⇌ CoA + oxidized ferredoxin + pyruvate | intracellular | 1.2.7.-, 1.2.7.1 | MPQ_0690 or MPQ_0691 or MPQ_0692 | -
2-oxoglutarate:ferredoxin oxidoreductase (decarboxylating) | 2 H(+) + CO(2) + 2 reduced ferredoxin + succinyl-CoA(5-) ⇌ CoA + 2 oxidized ferredoxin + 2-oxoglutarate | intracellular | 1.2.7.3 | MPQ_0690 | -
Pyruvate:carbon-dioxide ligase (ADP-forming) | pyruvate + ATP + bicarbonate ⇌ H(+) + oxaloacetate + ADP + phosphate | intracellular | 6.4.1.1 | MPQ_1466 | -
acetyl-CoA:oxaloacetate C-acetyltransferase [(pro-S)-carboxymethyl-forming, ADP-phosphorylating] | CoA + citrate + ATP ⇌ acetyl-CoA(4-) + oxaloacetate + ADP + phosphate | intracellular | 2.3.3.8, 4.1.3.6 | MPQ_0064 | -
Acetate:CoA ligase (AMP-forming) | diphosphate(3-) + AMP + acetyl-CoA(4-) ⇌ CoA + acetate + ATP | intracellular | 6.2.1.1 | MPQ_1644 or MetaCyc_GHJT_1644_MONOMER | -
ATP:acetate phosphotransferase | acetyl phosphate(2-) + ADP ⇌ acetate + ATP | intracellular | 2.7.2.1, 2.7.2.15 | MetaCyc_GHJT_1742_MONOMER | -
Acetyl-CoA:carbon-dioxide ligase (ADP-forming) | H(+) + malonyl-CoA(5-) + ADP + phosphate ⇌ acetyl-CoA(4-) + ATP + bicarbonate | intracellular | 6.4.1.2 | MPQ_0023 or MPQ_0024 or MPQ_1609 or MPQ_1749 | -
acetyl-CoA:phosphate acetyltransferase | CoA + acetyl phosphate(2-) ⇌ acetyl-CoA(4-) + phosphate | intracellular | 2.3.1.8 | - | -
ATP:pyruvate,water phosphotransferase | H2O + pyruvate + ATP ⇌ 2 H(+) + AMP + phosphoenolpyruvate + phosphate | intracellular | 2.7.9.2 | MPQ_2170 or MPQ_0508 or MetaCyc_GHJT_2170_MONOMER | -
citrate hydro-lyase (cis-aconitate-forming) | H2O + cis-aconitate(3-) ⇌ citrate | intracellular | 4.2.1.3, 4.2.1.4 | MPQ_1038 or MetaCyc_GHJT_1038_MONOMER | -

Subsystem: Carbon fixation pathways in prokaryotes